# Base excision repair - Shewanella halifaxensis
KEGG pathway shl03410
Organism: Shewanella halifaxensis (Prokaryotes > Bacteria > other Gammaproteobacteria > Shewanella)
Genes are placed on KEGG's reference pathway by orthology. The organism may not use every step.
Class: Genetic Information Processing > Replication and repair

Base excision repair (BER) is the predominant DNA damage repair pathway for the processing of small base lesions, derived from oxidation and alkylation damages. BER is normally defined as DNA repair initiated by lesion-specific DNA glycosylases and completed by either of the two sub-pathways: short-patch BER where only one nucleotide is replaced and long-patch BER where 2-13 nucleotides are replaced. Each sub-pathway of BER relies on the formation of protein complexes that assemble at the site of the DNA lesion and facilitate repair in a coordinated fashion. This process of complex formation appears to provide an increase in specificity and efficiency to the BER pathway, thereby facilitating the maintenance of genome integrity by preventing the accumulation of highly toxic repair intermediates.

Genes:
Shal_1925: endonuclease III [K10773; EC 3.2.2.-, 4.2.99.18]
Shal_3389: uracil-DNA glycosylase [K03648; EC 3.2.2.27]
Shal_1154: A/G-specific adenine glycosylase [K03575; EC 3.2.2.31]
Shal_0140: formamidopyrimidine-DNA glycosylase [K10563; EC 3.2.2.23, 4.2.99.18]
Shal_1541: transcriptional regulator, AraC family [K13529; EC 3.2.2.21]
Shal_0008: DNA-3-methyladenine glycosylase I [K01246; EC 3.2.2.20]
Shal_2624: exodeoxyribonuclease III [K01142; EC 3.1.11.2]
Shal_1118: apurinic endonuclease Apn1 [K01151; EC 3.1.21.2]
Shal_4220: DNA polymerase I [K02335; EC 2.7.7.7]
Shal_0862: single-stranded-DNA-specific exonuclease RecJ [K07462; EC 3.1.-.-]
Shal_2575: DNA ligase, NAD-dependent [K01972; EC 6.5.1.2]
